Carbon fixation in photosynthetic organisms - Acinetobacter dispersus
KEGG pathway ads00710
Organism: Acinetobacter dispersus (Prokaryotes > Bacteria > other Gammaproteobacteria > Acinetobacter)
Derived from the reference map by orthology, which does not show that the pathway is active here.
Only part of this genome's gene assignments is listed here.
Class: Metabolism > Energy metabolism

## CAM (Crassulacean acid metabolism), dark (module M00168, complete in this genome)
Step 1: Phosphoenolpyruvate + CO2 => Oxaloacetate. Orthophosphate + Oxaloacetate <=> H2O + Phosphoenolpyruvate + CO2 (R00345, EC 4.1.1.31). Catalysed by phosphoenolpyruvate carboxylase: FPL17_14555.
Step 2: Oxaloacetate => (S)-Malate. (S)-Malate + NAD+ <=> Oxaloacetate + NADH + H+ (R00342, EC 1.1.1.37). Catalysed by malate dehydrogenase: FPL17_11785.

## Reductive pentose phosphate cycle (Calvin cycle) (module M00165, partly present)
Step 1: CO2 + D-Ribulose 1,5-bisphosphate => 3-Phospho-D-glycerate. Reaction R00024.
Step 2: 3-Phospho-D-glycerate => 3-Phospho-D-glyceroyl phosphate. ATP + 3-Phospho-D-glycerate <=> ADP + 3-Phospho-D-glyceroyl phosphate (R01512, EC 2.7.2.3). Catalysed by phosphoglycerate kinase: FPL17_07280.
Step 3: 3-Phospho-D-glyceroyl phosphate => D-Glyceraldehyde 3-phosphate. D-Glyceraldehyde 3-phosphate + Orthophosphate + NAD+ <=> 3-Phospho-D-glyceroyl phosphate + NADH + H+ (R01061, EC 1.2.1.12). Catalysed by glyceraldehyde 3-phosphate dehydrogenase (phosphorylating): FPL17_01280, FPL17_07855.
Step 4: D-Glyceraldehyde 3-phosphate <=> Glycerone phosphate (R01015, EC 5.3.1.1). Catalysed by triosephosphate isomerase (TIM): FPL17_12575.
Step 5: D-Glyceraldehyde 3-phosphate + Glycerone phosphate => D-Fructose 1,6-bisphosphate. D-Fructose 1,6-bisphosphate <=> Glycerone phosphate + D-Glyceraldehyde 3-phosphate (R01068, EC 4.1.2.13). Catalysed by fructose-bisphosphate aldolase, class II: FPL17_04140.
Step 6: D-Fructose 1,6-bisphosphate => D-Fructose 6-phosphate. D-Fructose 1,6-bisphosphate + H2O <=> D-Fructose 6-phosphate + Orthophosphate (R00762, EC 3.1.3.11). Catalysed by fructose-1,6-bisphosphatase I: FPL17_08330.
Step 7: D-Fructose 6-phosphate + D-Glyceraldehyde 3-phosphate <=> D-Erythrose 4-phosphate + D-Xylulose 5-phosphate (R01067, EC 2.2.1.1). Catalysed by transketolase: tkt (FPL17_06860).
Step 8: D-Erythrose 4-phosphate + Glycerone phosphate => Sedoheptulose 1,7-bisphosphate. Sedoheptulose 1,7-bisphosphate <=> Glycerone phosphate + D-Erythrose 4-phosphate (R01829, EC 4.1.2.13). Catalysed by fructose-bisphosphate aldolase, class II: FPL17_04140.
Step 9: From the product of step 7: D-Erythrose 4-phosphate + D-Fructose 6-phosphate => Sedoheptulose 7-phosphate + D-Glyceraldehyde 3-phosphate. Sedoheptulose 7-phosphate + D-Glyceraldehyde 3-phosphate <=> D-Erythrose 4-phosphate + D-Fructose 6-phosphate (R08575, EC 2.2.1.2). Catalysed by transaldolase: tal (FPL17_07515).
Step 10: From the product of step 8: Sedoheptulose 1,7-bisphosphate => Sedoheptulose 7-phosphate. Reaction R01845.
Step 11: Sedoheptulose 7-phosphate + D-Glyceraldehyde 3-phosphate <=> D-Ribose 5-phosphate + D-Xylulose 5-phosphate (R01641, EC 2.2.1.1). Catalysed by transketolase: tkt.
Step 12: D-Ribose 5-phosphate <=> D-Ribulose 5-phosphate (R01056, EC 5.3.1.6). Catalysed by ribose 5-phosphate isomerase A: rpiA (FPL17_04565).
Step 13: From the product of step 11: D-Xylulose 5-phosphate => D-Ribulose 5-phosphate. D-Ribulose 5-phosphate <=> D-Xylulose 5-phosphate (R01529, EC 5.1.3.1). Catalysed by ribulose-phosphate 3-epimerase: FPL17_10865.
Step 14: D-Ribulose 5-phosphate => D-Ribulose 1,5-bisphosphate. Reaction R01523.

## Further reactions
  (S)-Malate <=> Pyruvate + CO2. (S)-Malate + NADP+ <=> Pyruvate + CO2 + NADPH + H+ (R00216, EC 1.1.1.40). Catalysed by malate dehydrogenase (oxaloacetate-decarboxylating)(NADP+): FPL17_08050.

## Modules complete in this genome
  CAM (Crassulacean acid metabolism), dark (M00168)
